Protein homeostasis > ubiquitin-proteasome system > ubiquitin-fold protein conjugation > ubiquitin conjugation (ubiquitylation) > ubiquitin-ligase E3 activities > U-Box E3 ligase activities > group-II ligase
Medicago truncatula, MapMan bin assignment (PLAZA 5.0)

Identifier: 19.2.2.1.4.2.1
Parent bin: Protein homeostasis > ubiquitin-proteasome system > ubiquitin-fold protein conjugation > ubiquitin conjugation (ubiquitylation) > ubiquitin-ligase E3 activities > U-Box E3 ligase activities

Genes assigned to this bin (27):
Medtr1g022350, Medtr1g069845, Medtr1g076400, Medtr1g079450, Medtr1g094215, Medtr2g018010, Medtr3g019360, Medtr3g078160, Medtr3g078340, Medtr3g085610, Medtr3g115670, Medtr3g466220, Medtr4g028960, Medtr4g063800, Medtr4g107010, Medtr4g485520, Medtr5g020570, Medtr5g034440, Medtr6g008170, Medtr7g053260, Medtr7g059405, Medtr7g097020, Medtr7g116600, Medtr7g117890, Medtr8g027140,
Medtr8g077205, Medtr8g080280
